Organism: Mesobacillus subterraneus. Proteins placed by automatic annotation (unreviewed entries).

Member: 3-hydroxyacyl-CoA dehydrogenase (EC 1.1.1.35). Genes: UB32_03585 (A0A0D6ZCQ3)
  a (3S)-3-hydroxyacyl-CoA + NAD(+) = a 3-oxoacyl-CoA + NADH + H(+) [RHEA:22432]

Pathway: fatty acid beta-oxidation (lipid metabolism) in Mesobacillus subterraneus.
